# Viral life cycle - HIV-1 - Marinobacterium iners
KEGG pathway mgeo03250
Organism: Marinobacterium iners (Prokaryotes > Bacteria > other Gammaproteobacteria > Marinobacterium)
The steps and any description are KEGG's general ones. This genome's genes are matched to them by orthology.
Class: Genetic Information Processing > Information processing in viruses

[Genes]
- CFI10_11040: peptidylprolyl isomerase A [K03767; EC 5.2.1.8]
